Ribosome biogenesis in eukaryotes - Petromyzon marinus (sea lamprey)
KEGG pathway pmrn03008
Organism: Petromyzon marinus (sea lamprey) (Eukaryotes > Animals > other Vertebrates > Jawless fishes)
Genes are placed on KEGG's reference pathway by orthology. The organism may not use every step.
Class: Genetic Information Processing > Translation

[Genes]
POP1 (116942638): ribonucleases P/MRP protein subunit POP1 isoform X1 [K01164; EC 3.1.26.5]
116942224: 5.8S ribosomal RNA [K01986]
116945858: casein kinase II subunit alpha-like isoform X1 [K03097; EC 2.7.11.1]
116954157: casein kinase II subunit alpha isoform X1 [K03097; EC 2.7.11.1]
116956052: casein kinase II subunit alpha-like [K03097; EC 2.7.11.1]
CSNK2B (116955303): casein kinase II subunit beta [K03115]
EIF6 (116946033): translation initiation factor 6 [K03264]
POP5 (116936851): ribonuclease P/MRP protein subunit POP5 [K03537; EC 3.1.26.5]
POP4 (116952023): ribonuclease P protein subunit p29 [K03538; EC 3.1.26.5]
RPP30 (116941382): ribonuclease P protein subunit p30 [K03539; EC 3.1.26.5]
DROSHA (116957850): ribonuclease 3 isoform X1 [K03685; EC 3.1.26.3]
GTPBP4 (116948752): nucleolar GTP-binding protein [K06943]
RIOK1 (116941684): serine/threonine-protein kinase RIO1 [K07178; EC 2.7.11.1]
RIOK2 (116953606): serine/threonine-protein kinase RIO2 [K07179; EC 2.7.11.1]
NMD3 (116956779): 60S ribosomal export protein NMD3 [K07562]
RAN (116950081): GTP-binding nuclear protein Ran [K07936]
RCL1 (116953297): RNA 3'-terminal phosphate cyclase-like protein [K11108]
GAR1 (116950912): H/ACA ribonucleoprotein complex subunit 1 [K11128]
NHP2 (116941374): H/ACA ribonucleoprotein complex subunit 2 [K11129]
NOP10 (116958049): H/ACA ribonucleoprotein complex subunit 3 [K11130]
DKC1 (116957113): H/ACA ribonucleoprotein complex subunit 4 [K11131; EC 5.4.99.-]
NOB1 (116937426): RNA-binding protein NOB1 [K11883]
XRN1 (116945882): 5'-3' exoribonuclease 1 isoform X1 [K12618; EC 3.1.13.-]
XRN2 (116953841): 5'-3' exoribonuclease 2 isoform X1 [K12619; EC 3.1.13.-]
SNU13 (116955138): U4/U6 small nuclear ribonucleoprotein SNU13 [K12845]
REXO2 (116948070): oligoribonuclease, mitochondrial [K13288; EC 3.1.-.-]
NXF1 (116947809): nuclear RNA export factor 1 [K14284]
NXT2 (116955651): NTF2-related export protein 2 [K14285]
XPO1 (116939562): exportin-1 [K14290]
116953920: exportin-1-like isoform X1 [K14290]
NAT10 (116939965): N-acetyltransferase 10 [K14521; EC 2.3.1.-]
RPP38 (116949683): ribonuclease P protein subunit p38 [K14523; EC 3.1.26.5]
116954903: ribonuclease P protein subunit p25-like protein [K14525; EC 3.1.26.5]
RPP40 (116952032): ribonuclease P protein subunit p40 isoform X1 [K14530; EC 3.1.26.5]
EFL1 (116939310): ribosome assembly protein 1 [K14536; EC 3.6.5.-]
GNL2 (116950901): nuclear GTP-binding protein [K14537]
116952367: nuclear GTP-binding protein [K14538]
GNL3L (116952713): nuclear GTP-binding protein [K14538]
LSG1 (116946962): large subunit GTPase 1 [K14539; EC 3.6.1.-]
NOL6 (116942088): U3 small nucleolar RNA-associated protein 22 [K14544]
RRP7A (116946266): ribosomal RNA-processing protein 7 [K14545]
WDR43 (116948352): U3 small nucleolar RNA-associated protein 5 [K14546]
UTP4 (116954210): U3 small nucleolar RNA-associated protein 4 [K14548]
UTP15 (116950643): U3 small nucleolar RNA-associated protein 15 [K14549]
HEATR1 (116947263): U3 small nucleolar RNA-associated protein 10 [K14550]
WDR75 (116943787): NET1-associated nuclear protein 1 (U3 small nucleolar RNA-associated protein 17) [K14552]
UTP18 (116951460): U3 small nucleolar RNA-associated protein 18 [K14553]
WDR36 (116946248): U3 small nucleolar RNA-associated protein 21 [K14554]
TBL3 (116956783): U3 small nucleolar RNA-associated protein 13 [K14555]
WDR3 (116942291): U3 small nucleolar RNA-associated protein 12 [K14556]
UTP6 (116949729): U3 small nucleolar RNA-associated protein 6 [K14557]
116946109: periodic tryptophan protein 2 [K14558]
MPHOSPH10 (116953473): U3 small nucleolar RNA-associated protein MPP10 [K14559]
IMP3 (116945056): U3 small nucleolar ribonucleoprotein protein IMP3 [K14560]
IMP4 (116952727): U3 small nucleolar ribonucleoprotein protein IMP4 [K14561]
FBL (116948052): rRNA 2'-O-methyltransferase fibrillarin [K14563; EC 2.1.1.-]
NOP56 (116940629): nucleolar protein 56 [K14564]
NOP58 (116943901): nucleolar protein 58 [K14565]
FCF1 (116948472): U3 small nucleolar RNA-associated protein 24 [K14566]
BMS1 (116944995): ribosome biogenesis protein BMS1 [K14569]
REXO1 (116948847): RNA exonuclease [K14570; EC 3.1.-.-]
NVL (116947937): ribosome biogenesis ATPase [K14571]
MDN1 (116953421): midasin [K14572]
RBM28 (116945670): nucleolar protein 4 [K14573]
SBDS (116958385): ribosome maturation protein SDO1 [K14574]
AFG2A (116945052): ATPase family gene 2 protein homolog A [K14575]
AK6 (116939675): adenylate kinase isoenzyme 6 [K18532; EC 2.7.4.3]
